SNARE interactions in vesicular transport - Luidia clathrata (European starfish)
KEGG pathway arun04130
Organism: Luidia clathrata (European starfish) (Eukaryotes > Animals > other Deuterostomes > Echinoderms)
Genes are placed on KEGG's reference pathway by orthology. The organism may not use every step.
Class: Genetic Information Processing > Folding, sorting and degradation

Interactions and regulation (reference wiring, genes placed by orthology):
* 117302228 [VAMP2]/117305040 [VAMP2] activates 117290134 [STX1A].
* 117305842 [VAMP4] activates 117290134 [STX1A].
* 117305842 [VAMP4] activates the complex of 117289533 [STX16] + 117303274 [STX6] + 117291168 [VTI1]/117303828 [VTI1].
* 117295182 [YKT6] activates the complex of 117291168 [VTI1]/117303828 [VTI1] + 117292512 [STX8].
* 117299309 [BET1]/117305689 [BET1] activates the complex of 117302957 [SEC22] + 117291160 [GOSR2] + 117296748 [STX5].
* 117302957 [SEC22] activates the complex of 117295038 [SEC20] + 117295867 [USE1] + 117294444 [STX18].

Genes:
* 117290134: syntaxin-like [K04560]
* 117289533: syntaxin-16-like isoform X1 [K08489]
* 117296748: syntaxin-5-like [K08490]
* 117291720: syntaxin-17-like isoform X1 [K08491]
* 117294444: syntaxin-18-like [K08492]
* 117291168: vesicle transport through interaction with t-SNAREs homolog 1B-like [K08493]
* 117303828: vesicle transport through interaction with t-SNAREs homolog 1A-like isoform X1 [K08493]
* 117289892: Golgi SNAP receptor complex member 1-like [K08495]
* 117291160: Golgi SNAP receptor complex member 2-like [K08496]
* 117295038: vesicle transport protein SEC20-like [K08497]
* 117303274: syntaxin-6-like [K08498]
* 117292512: syntaxin-8-like [K08501]
* 117299309: BET1 homolog [K08504]
* 117305689: BET1-like protein [K08504]
* 117295867: vesicle transport protein USE1-like [K08507]
* 117290657: synaptosomal-associated protein 29-like [K08509]
* 117302228: vesicle-associated membrane protein 3-like isoform X1 [K13504]
* 117305040: vesicle-associated membrane protein 3-like [K13504]
* 117305842: vesicle-associated membrane protein 4-like isoform X1 [K08513]
* 117293954: vesicle-associated membrane protein 7-like [K08515]
* 117303758: vesicle-associated membrane protein 7-like [K08515]
* 117295182: synaptobrevin homolog YKT6-like [K08516]
* 117302957: vesicle-trafficking protein SEC22b-like [K08517]
